Organism: Gallus gallus

Receptors in cell-cell communication lists:
GNRHR: listed by ConnectomeDB2025; inferred from the human pair; PMID 17452338

Ligand: GNRH1
Protein name: Progonadoliberin-1